Glycerolipid metabolism in Amblyomma aureolatum

Class: Lipid metabolism. Proteins placed by automatic annotation (unreviewed entries).

Member: diacylglycerol kinase (ATP) (EC 2.7.1.107); acylglycerol kinase (EC 2.7.1.94); ceramide kinase (EC 2.7.1.138). Genes: A0A1E1XFA3
  a 1,2-diacyl-sn-glycerol + ATP = a 1,2-diacyl-sn-glycero-3-phosphate + ADP + H(+) [RHEA:10272]
  1,2-di-(9Z-octadecenoyl)-sn-glycerol + ATP = 1,2-di-(9Z-octadecenoyl)-sn-glycero-3-phosphate + ADP + H(+) [RHEA:40327]
  a 2-acylglycerol + ATP = a 2-acyl-sn-glycerol 3-phosphate + ADP + H(+) [RHEA:39847]
  1-hexadecanoyl-sn-glycerol + ATP = 1-hexadecanoyl-sn-glycero-3-phosphate + ADP + H(+) [RHEA:43308]
  N-(hexanoyl)sphing-4-enine + ATP = N-hexanoylsphing-4-enine 1-phosphate + ADP + H(+) [RHEA:43312]
  2-(5Z,8Z,11Z,14Z-eicosatetraenoyl)-glycerol + ATP = 2-(5Z,8Z,11Z,14Z-eicosatetraenoyl)-sn-glycero-3-phosphate + ADP + H(+) [RHEA:43316]
  a monoacylglycerol + ATP = a monoacyl-sn-glycero-3-phosphate + ADP + H(+) [RHEA:19293]
  an N-acylsphing-4-enine + ATP = an N-acylsphing-4-enine 1-phosphate + ADP + H(+) [RHEA:17929]
  a 1-acyl-sn-glycerol + ATP = a 1-acyl-sn-glycero-3-phosphate + ADP + H(+) [RHEA:33747]
  1-(5Z,8Z,11Z,14Z-eicosatetraenoyl)-sn-glycerol + ATP = 1-(5Z,8Z,11Z,14Z-eicosatetraenoyl)-sn-glycero-3-phosphate + ADP + H(+) [RHEA:43328]
  1-(9Z-octadecenoyl)-sn-glycerol + ATP = 1-(9Z-octadecenoyl)-sn-glycero-3-phosphate + ADP + H(+) [RHEA:41079]
Member: diacylglycerol O-acyltransferase (EC 2.3.1.20); retinol O-fatty-acyltransferase (EC 2.3.1.76). Genes: A0A1E1XH77
  1-octadecanoyl-2-(5Z,8Z,11Z,14Z-eicosatetraenoyl)-sn-glycerol + (9Z)-octadecenoyl-CoA = 1-octadecanoyl-2-(5Z,8Z,11Z,14Z)-eicosatetraenoyl-3-(9Z)-octadecenoyl-sn-glycerol + CoA [RHEA:38307]
  hexadecan-1-ol + hexadecanoyl-CoA = hexadecyl hexadecanoate + CoA [RHEA:38167]
  13-cis-retinol + hexadecanoyl-CoA = 13-cis-retinyl hexadecanoate + CoA [RHEA:55296]
  1,2-di-(9Z-octadecenoyl)-sn-glycerol + (9Z)-octadecenoyl-CoA = 1,2,3-tri-(9Z-octadecenoyl)-glycerol + CoA [RHEA:38219]
  all-trans-retinol + hexadecanoyl-CoA = all-trans-retinyl hexadecanoate + CoA [RHEA:38175]
  hexadecane-1,2-diol + hexadecanoyl-CoA = 2-hydroxyhexadecyl hexadecanoate + CoA [RHEA:38171]
  hexadecane-1,2-diol + 2 hexadecanoyl-CoA = 1,2-O,O-dihexadecanoyl-1,2-hexadecanediol + 2 CoA [RHEA:38211]
  1,2-di-(9Z-octadecenoyl)-glycerol + (9Z)-octadecenoate + H(+) = 1,2,3-tri-(9Z-octadecenoyl)-glycerol + H2O [RHEA:38379]
  1-O-(9Z-octadecenyl)-glycerol + (9Z)-octadecenoyl-CoA = 1-O-(9Z-octadecyl)-3-(9Z-octadecenoyl)-glycerol + CoA [RHEA:55340]
  1,2-di-(9Z-octadecenoyl)-sn-glycerol + hexadecanoyl-CoA = 1,2-di-(9Z)-octadecenoyl-3-hexadecanoyl-sn-glycerol + CoA [RHEA:38163]
  2-(9Z-octadecenoyl)-glycerol + hexadecanoyl-CoA = 1-hexadecanoyl-2-(9Z-octadecenoyl)-sn-glycerol + CoA [RHEA:38071]
  1,3-di-(9Z-octadecenoyl)-glycerol + (9Z)-octadecenoyl-CoA = 1,2,3-tri-(9Z-octadecenoyl)-glycerol + CoA [RHEA:38435]
  2-(9Z-octadecenoyl)-glycerol + (9Z)-octadecenoyl-CoA = 1,2-di-(9Z-octadecenoyl)-sn-glycerol + CoA [RHEA:37911]
  1-(9Z-octadecenoyl)-glycerol + (9Z)-octadecenoyl-CoA = 1,2-di-(9Z-octadecenoyl)-glycerol + CoA [RHEA:37915]
  an acyl-CoA + a 1,2-diacyl-sn-glycerol = a triacyl-sn-glycerol + CoA [RHEA:10868]
  2,3-di-(9Z)-octadecenoyl-sn-glycerol + (9Z)-octadecenoyl-CoA = 1,2,3-tri-(9Z-octadecenoyl)-glycerol + CoA [RHEA:38439]
  all-trans-retinol + an acyl-CoA = an all-trans-retinyl ester + CoA [RHEA:11488]
  1-O-(9Z-octadecyl)-3-(9Z-octadecenoyl)-glycerol + (9Z)-octadecenoyl-CoA = 1-O-(9Z-octadecenyl)-2,3-di-(9Z-octadecenoyl)glycerol + CoA [RHEA:55344]
